Clusters of the STRING functional association network
Organism: Dentipellis fragilis
Each line gives the genes, then the name.

EVG20_g11159 (Uncharacterized protein); EVG20_g10165 (Uncharacterized protein); EVG20_g9986 (Uncharacterized protein); EVG20_g9456 (Uncharacterized protein); EVG20_g8474 (Uncharacterized protein); EVG20_g7910 (Uncharacterized protein); EVG20_g7002 (Uncharacterized protein); EVG20_g7050 (DNA_binding_1 domain-containing protein); EVG20_g7000 (Uncharacterized protein); EVG20_g5717 (Uncharacterized protein); EVG20_g5707 (C2 domain-containing protein); EVG20_g4743 (Uncharacterized protein); EVG20_g4691 (BAG domain-containing protein); EVG20_g4216 (C2H2-type domain-containing protein); EVG20_g5049 (Uncharacterized protein); EVG20_g5531 (HMG box domain-containing protein); EVG20_g4380 (YL1_C domain-containing protein); EVG20_g4109 (Uncharacterized protein); EVG20_g4624 (RuvB-like helicase); EVG20_g3956 (Uncharacterized protein); EVG20_g3582 (Uncharacterized protein); EVG20_g2823 (C2H2-type domain-containing protein); EVG20_g3174 (RING-type domain-containing protein); EVG20_g2755 (Uncharacterized protein); EVG20_g2323 (Amine oxidase); EVG20_g2297 (Uncharacterized protein); EVG20_g1530 (Uncharacterized protein); EVG20_g1464 (Actin-related protein 8); EVG20_g2082 (Uncharacterized protein); EVG20_g832 (Uncharacterized protein); EVG20_g513 (Uncharacterized protein); EVG20_g1114 (Uncharacterized protein); EVG20_g1033 (Uncharacterized protein); EVG20_g22 (Uncharacterized protein); EVG20_g1324 (Plasma membrane fusion protein PRM1) -> Mixed, incl. Ino80 complex, and E3 ubiquitin ligases ubiquitinate target proteins
EVG20_g11375 (Uncharacterized protein); EVG20_g11264 (Uncharacterized protein); EVG20_g11211 (Amino_oxidase domain-containing protein); EVG20_g10896 (Uncharacterized protein); EVG20_g10936 (Uncharacterized protein); EVG20_g11197 (Uncharacterized protein); EVG20_g10491 (BTB domain-containing protein); EVG20_g10204 (Uncharacterized protein); EVG20_g10601 (Uncharacterized protein); EVG20_g10460 (Uncharacterized protein); EVG20_g9727 (Uncharacterized protein); EVG20_g9562 (BTB domain-containing protein); EVG20_g9280 (DUF1524 domain-containing protein); EVG20_g9560 (BTB domain-containing protein); EVG20_g9220 (Uncharacterized protein); EVG20_g8585 (Uncharacterized protein); EVG20_g8604 (STAS domain-containing protein); EVG20_g8313 (Uncharacterized protein); EVG20_g7958 (Uncharacterized protein); EVG20_g7590 (Uncharacterized protein); EVG20_g7301 (Uncharacterized protein); EVG20_g6286 (Uncharacterized protein); EVG20_g6028 (Uncharacterized protein); EVG20_g6224 (Uncharacterized protein); EVG20_g5695 (Goodbye domain-containing protein); EVG20_g5789 (Uncharacterized protein); EVG20_g5500 (Uncharacterized protein); EVG20_g5733 (Uncharacterized protein); EVG20_g5510 (Uncharacterized protein); EVG20_g5385 (ANK_REP_REGION domain-containing protein); EVG20_g4112 (Uncharacterized protein); EVG20_g4977 (Uncharacterized protein); EVG20_g4053 (Uncharacterized protein); EVG20_g3621 (Uncharacterized protein); EVG20_g3872 (F-box domain-containing protein); EVG20_g3295 (Uncharacterized protein); EVG20_g3385 (Uncharacterized protein); EVG20_g2616 (Uncharacterized protein); EVG20_g2897 (Uncharacterized protein); EVG20_g2165 (Uncharacterized protein); EVG20_g1624 (Uncharacterized protein); EVG20_g1622 (Uncharacterized protein); EVG20_g848 (STAS domain-containing protein); EVG20_g589 (Uncharacterized protein); EVG20_g428 (Uncharacterized protein); EVG20_g282 (Uncharacterized protein); EVG20_g429 (Uncharacterized protein); EVG20_g37 (Uncharacterized protein); EVG20_g155 (Uncharacterized protein) -> Mixed, incl. Ether lipid metabolism, and STAS domain
EVG20_g11159 (Uncharacterized protein); EVG20_g9986 (Uncharacterized protein); EVG20_g9456 (Uncharacterized protein); EVG20_g8474 (Uncharacterized protein); EVG20_g7910 (Uncharacterized protein); EVG20_g7002 (Uncharacterized protein); EVG20_g7000 (Uncharacterized protein); EVG20_g5717 (Uncharacterized protein); EVG20_g4743 (Uncharacterized protein); EVG20_g4691 (BAG domain-containing protein); EVG20_g5049 (Uncharacterized protein); EVG20_g5531 (HMG box domain-containing protein); EVG20_g4380 (YL1_C domain-containing protein); EVG20_g4109 (Uncharacterized protein); EVG20_g4624 (RuvB-like helicase); EVG20_g3956 (Uncharacterized protein); EVG20_g3582 (Uncharacterized protein); EVG20_g3174 (RING-type domain-containing protein); EVG20_g2755 (Uncharacterized protein); EVG20_g2323 (Amine oxidase); EVG20_g2297 (Uncharacterized protein); EVG20_g1530 (Uncharacterized protein); EVG20_g1464 (Actin-related protein 8); EVG20_g2082 (Uncharacterized protein); EVG20_g832 (Uncharacterized protein); EVG20_g513 (Uncharacterized protein); EVG20_g1114 (Uncharacterized protein); EVG20_g1033 (Uncharacterized protein); EVG20_g22 (Uncharacterized protein); EVG20_g1324 (Plasma membrane fusion protein PRM1) -> Mixed, incl. Ino80 complex, and E3 ubiquitin ligases ubiquitinate target proteins
EVG20_g11159 (Uncharacterized protein); EVG20_g9986 (Uncharacterized protein); EVG20_g9456 (Uncharacterized protein); EVG20_g8474 (Uncharacterized protein); EVG20_g7910 (Uncharacterized protein); EVG20_g7002 (Uncharacterized protein); EVG20_g7000 (Uncharacterized protein); EVG20_g5717 (Uncharacterized protein); EVG20_g4743 (Uncharacterized protein); EVG20_g4691 (BAG domain-containing protein); EVG20_g5531 (HMG box domain-containing protein); EVG20_g4380 (YL1_C domain-containing protein); EVG20_g4109 (Uncharacterized protein); EVG20_g4624 (RuvB-like helicase); EVG20_g3956 (Uncharacterized protein); EVG20_g3174 (RING-type domain-containing protein); EVG20_g2755 (Uncharacterized protein); EVG20_g2323 (Amine oxidase); EVG20_g1530 (Uncharacterized protein); EVG20_g1464 (Actin-related protein 8); EVG20_g2082 (Uncharacterized protein); EVG20_g832 (Uncharacterized protein); EVG20_g513 (Uncharacterized protein); EVG20_g1033 (Uncharacterized protein); EVG20_g22 (Uncharacterized protein) -> Mixed, incl. Ino80 complex, and E3 ubiquitin ligases ubiquitinate target proteins
EVG20_g8474 (Uncharacterized protein); EVG20_g7910 (Uncharacterized protein); EVG20_g7002 (Uncharacterized protein); EVG20_g7000 (Uncharacterized protein); EVG20_g5717 (Uncharacterized protein); EVG20_g4743 (Uncharacterized protein); EVG20_g4691 (BAG domain-containing protein); EVG20_g5531 (HMG box domain-containing protein); EVG20_g4380 (YL1_C domain-containing protein); EVG20_g4109 (Uncharacterized protein); EVG20_g4624 (RuvB-like helicase); EVG20_g3956 (Uncharacterized protein); EVG20_g3174 (RING-type domain-containing protein); EVG20_g2755 (Uncharacterized protein); EVG20_g1530 (Uncharacterized protein); EVG20_g1464 (Actin-related protein 8); EVG20_g2082 (Uncharacterized protein); EVG20_g513 (Uncharacterized protein); EVG20_g1033 (Uncharacterized protein); EVG20_g22 (Uncharacterized protein) -> Mixed, incl. Ino80 complex, and SNF2, N-terminal
EVG20_g11375 (Uncharacterized protein); EVG20_g11264 (Uncharacterized protein); EVG20_g11211 (Amino_oxidase domain-containing protein); EVG20_g10936 (Uncharacterized protein); EVG20_g11197 (Uncharacterized protein); EVG20_g10491 (BTB domain-containing protein); EVG20_g10204 (Uncharacterized protein); EVG20_g10601 (Uncharacterized protein); EVG20_g10460 (Uncharacterized protein); EVG20_g9727 (Uncharacterized protein); EVG20_g9280 (DUF1524 domain-containing protein); EVG20_g9560 (BTB domain-containing protein); EVG20_g9220 (Uncharacterized protein); EVG20_g8585 (Uncharacterized protein); EVG20_g8604 (STAS domain-containing protein); EVG20_g8313 (Uncharacterized protein); EVG20_g7958 (Uncharacterized protein); EVG20_g7590 (Uncharacterized protein); EVG20_g7301 (Uncharacterized protein); EVG20_g6286 (Uncharacterized protein); EVG20_g6224 (Uncharacterized protein); EVG20_g5695 (Goodbye domain-containing protein); EVG20_g5500 (Uncharacterized protein); EVG20_g5510 (Uncharacterized protein); EVG20_g5385 (ANK_REP_REGION domain-containing protein); EVG20_g4112 (Uncharacterized protein); EVG20_g4977 (Uncharacterized protein); EVG20_g4053 (Uncharacterized protein); EVG20_g3621 (Uncharacterized protein); EVG20_g3872 (F-box domain-containing protein); EVG20_g3295 (Uncharacterized protein); EVG20_g3385 (Uncharacterized protein); EVG20_g2616 (Uncharacterized protein); EVG20_g2897 (Uncharacterized protein); EVG20_g2165 (Uncharacterized protein); EVG20_g1624 (Uncharacterized protein); EVG20_g1622 (Uncharacterized protein); EVG20_g848 (STAS domain-containing protein); EVG20_g589 (Uncharacterized protein); EVG20_g428 (Uncharacterized protein); EVG20_g282 (Uncharacterized protein); EVG20_g429 (Uncharacterized protein); EVG20_g37 (Uncharacterized protein); EVG20_g155 (Uncharacterized protein) -> Mixed, incl. Ether lipid metabolism, and STAS domain
EVG20_g8474 (Uncharacterized protein); EVG20_g7910 (Uncharacterized protein); EVG20_g7002 (Uncharacterized protein); EVG20_g7000 (Uncharacterized protein); EVG20_g5531 (HMG box domain-containing protein); EVG20_g4380 (YL1_C domain-containing protein); EVG20_g4109 (Uncharacterized protein); EVG20_g4624 (RuvB-like helicase); EVG20_g3956 (Uncharacterized protein); EVG20_g2755 (Uncharacterized protein); EVG20_g1530 (Uncharacterized protein); EVG20_g1464 (Actin-related protein 8); EVG20_g2082 (Uncharacterized protein); EVG20_g513 (Uncharacterized protein); EVG20_g1033 (Uncharacterized protein) -> Mixed, incl. Ino80 complex, and DNA binding, bending
EVG20_g7910 (Uncharacterized protein); EVG20_g5531 (HMG box domain-containing protein); EVG20_g4380 (YL1_C domain-containing protein); EVG20_g4624 (RuvB-like helicase); EVG20_g3956 (Uncharacterized protein); EVG20_g2755 (Uncharacterized protein); EVG20_g1530 (Uncharacterized protein); EVG20_g1464 (Actin-related protein 8); EVG20_g513 (Uncharacterized protein); EVG20_g1033 (Uncharacterized protein) -> Ino80 complex, and DNA binding, bending
EVG20_g11375 (Uncharacterized protein); EVG20_g10936 (Uncharacterized protein); EVG20_g11197 (Uncharacterized protein); EVG20_g10491 (BTB domain-containing protein); EVG20_g10601 (Uncharacterized protein); EVG20_g10460 (Uncharacterized protein); EVG20_g9727 (Uncharacterized protein); EVG20_g9280 (DUF1524 domain-containing protein); EVG20_g9560 (BTB domain-containing protein); EVG20_g8585 (Uncharacterized protein); EVG20_g8604 (STAS domain-containing protein); EVG20_g8313 (Uncharacterized protein); EVG20_g7958 (Uncharacterized protein); EVG20_g7590 (Uncharacterized protein); EVG20_g7301 (Uncharacterized protein); EVG20_g6286 (Uncharacterized protein); EVG20_g6224 (Uncharacterized protein); EVG20_g5695 (Goodbye domain-containing protein); EVG20_g5510 (Uncharacterized protein); EVG20_g5385 (ANK_REP_REGION domain-containing protein); EVG20_g4053 (Uncharacterized protein); EVG20_g3872 (F-box domain-containing protein); EVG20_g3295 (Uncharacterized protein); EVG20_g3385 (Uncharacterized protein); EVG20_g2616 (Uncharacterized protein); EVG20_g2165 (Uncharacterized protein); EVG20_g1624 (Uncharacterized protein); EVG20_g1622 (Uncharacterized protein); EVG20_g848 (STAS domain-containing protein); EVG20_g589 (Uncharacterized protein); EVG20_g428 (Uncharacterized protein); EVG20_g429 (Uncharacterized protein); EVG20_g37 (Uncharacterized protein); EVG20_g155 (Uncharacterized protein) -> Mixed, incl. STAS domain, and Ether lipid metabolism
EVG20_g7910 (Uncharacterized protein); EVG20_g4380 (YL1_C domain-containing protein); EVG20_g3956 (Uncharacterized protein); EVG20_g1464 (Actin-related protein 8); EVG20_g513 (Uncharacterized protein) -> Ino80 complex
EVG20_g11375 (Uncharacterized protein); EVG20_g10936 (Uncharacterized protein); EVG20_g11197 (Uncharacterized protein); EVG20_g10491 (BTB domain-containing protein); EVG20_g10460 (Uncharacterized protein); EVG20_g9727 (Uncharacterized protein); EVG20_g9280 (DUF1524 domain-containing protein); EVG20_g9560 (BTB domain-containing protein); EVG20_g8585 (Uncharacterized protein); EVG20_g8604 (STAS domain-containing protein); EVG20_g8313 (Uncharacterized protein); EVG20_g6224 (Uncharacterized protein); EVG20_g5695 (Goodbye domain-containing protein); EVG20_g5510 (Uncharacterized protein); EVG20_g5385 (ANK_REP_REGION domain-containing protein); EVG20_g4053 (Uncharacterized protein); EVG20_g3872 (F-box domain-containing protein); EVG20_g3295 (Uncharacterized protein); EVG20_g3385 (Uncharacterized protein); EVG20_g2616 (Uncharacterized protein); EVG20_g2165 (Uncharacterized protein); EVG20_g1624 (Uncharacterized protein); EVG20_g1622 (Uncharacterized protein); EVG20_g848 (STAS domain-containing protein); EVG20_g589 (Uncharacterized protein); EVG20_g428 (Uncharacterized protein); EVG20_g429 (Uncharacterized protein); EVG20_g37 (Uncharacterized protein); EVG20_g155 (Uncharacterized protein) -> Mostly uncharacterized, incl. STAS domain, and Inorganic anion exchanger activity
EVG20_g11375 (Uncharacterized protein); EVG20_g11197 (Uncharacterized protein); EVG20_g10460 (Uncharacterized protein); EVG20_g9727 (Uncharacterized protein); EVG20_g9280 (DUF1524 domain-containing protein); EVG20_g8585 (Uncharacterized protein); EVG20_g8313 (Uncharacterized protein); EVG20_g5695 (Goodbye domain-containing protein); EVG20_g5385 (ANK_REP_REGION domain-containing protein); EVG20_g3872 (F-box domain-containing protein); EVG20_g1624 (Uncharacterized protein); EVG20_g1622 (Uncharacterized protein); EVG20_g428 (Uncharacterized protein); EVG20_g37 (Uncharacterized protein) -> Mostly uncharacterized, incl. STAS domain, and CxC6 like cysteine cluster associated with KDZ
EVG20_g8476 (Uncharacterized protein); EVG20_g8069 (Rieske domain-containing protein); EVG20_g5881 (Protein kinase domain-containing protein); EVG20_g5655 (Protein kinase domain-containing protein); EVG20_g3849 (Multifunctional fusion protein) -> Protein kinase CK2 complex, and Rieske [2Fe-2S] domain
EVG20_g11197 (Uncharacterized protein); EVG20_g9280 (DUF1524 domain-containing protein); EVG20_g8313 (Uncharacterized protein); EVG20_g5695 (Goodbye domain-containing protein); EVG20_g1624 (Uncharacterized protein); EVG20_g37 (Uncharacterized protein) -> Mixed, incl. STAS domain, and Fungal STAND N-terminal Goodbye domain
EVG20_g11076 (Uncharacterized protein); EVG20_g11382 (Uncharacterized protein); EVG20_g10956 (Uncharacterized protein); EVG20_g10584 (DUF659 domain-containing protein); EVG20_g10593 (Uncharacterized protein); EVG20_g10638 (Uncharacterized protein); EVG20_g10592 (Uncharacterized protein); EVG20_g10494 (Uncharacterized protein); EVG20_g10156 (Uncharacterized protein); EVG20_g10201 (Enhancer of polycomb-like protein); EVG20_g9596 (Uncharacterized protein); EVG20_g9749 (SANT domain-containing protein); EVG20_g9807 (RuvB-like helicase); EVG20_g9098 (Uncharacterized protein); EVG20_g9669 (Uncharacterized protein); EVG20_g8945 (Uncharacterized protein); EVG20_g8541 (Uncharacterized protein); EVG20_g8418 (Histone acetyltransferase); EVG20_g7571 (HIT-type domain-containing protein); EVG20_g7495 (FAD-binding PCMH-type domain-containing protein); EVG20_g7496 (FAD-binding PCMH-type domain-containing protein); EVG20_g7564 (Uncharacterized protein); EVG20_g7142 (Fido domain-containing protein); EVG20_g6440 (Uncharacterized protein); EVG20_g6112 (Uncharacterized protein); EVG20_g5919 (F-box domain-containing protein); EVG20_g5940 (DUF659 domain-containing protein); EVG20_g5405 (ING domain-containing protein); EVG20_g5787 (Uncharacterized protein); EVG20_g4840 (Uncharacterized protein); EVG20_g4430 (Uncharacterized protein); EVG20_g4334 (PWWP domain-containing protein); EVG20_g5055 (Uncharacterized protein); EVG20_g4151 (Uncharacterized protein); EVG20_g3997 (Uncharacterized protein); EVG20_g3742 (PHD-type domain-containing protein); EVG20_g3246 (GATA-type domain-containing protein); EVG20_g2845 (Bromo domain-containing protein); EVG20_g2348 (Uncharacterized protein); EVG20_g2828 (Histone acetyltransferase); EVG20_g2243 (Uncharacterized protein); EVG20_g1405 (Uncharacterized protein); EVG20_g1061 (Histone acetyltransferase); EVG20_g1593 (RuvB-like helicase) -> H4 histone acetyltransferase complex, and Basal transcription factors
EVG20_g11076 (Uncharacterized protein); EVG20_g11382 (Uncharacterized protein); EVG20_g10956 (Uncharacterized protein); EVG20_g10593 (Uncharacterized protein); EVG20_g10592 (Uncharacterized protein); EVG20_g10494 (Uncharacterized protein); EVG20_g10201 (Enhancer of polycomb-like protein); EVG20_g9596 (Uncharacterized protein); EVG20_g9749 (SANT domain-containing protein); EVG20_g9807 (RuvB-like helicase); EVG20_g9098 (Uncharacterized protein); EVG20_g9669 (Uncharacterized protein); EVG20_g8945 (Uncharacterized protein); EVG20_g8541 (Uncharacterized protein); EVG20_g8418 (Histone acetyltransferase); EVG20_g7571 (HIT-type domain-containing protein); EVG20_g7495 (FAD-binding PCMH-type domain-containing protein); EVG20_g7496 (FAD-binding PCMH-type domain-containing protein); EVG20_g7564 (Uncharacterized protein); EVG20_g7142 (Fido domain-containing protein); EVG20_g6440 (Uncharacterized protein); EVG20_g6112 (Uncharacterized protein); EVG20_g5919 (F-box domain-containing protein); EVG20_g5405 (ING domain-containing protein); EVG20_g5787 (Uncharacterized protein); EVG20_g4840 (Uncharacterized protein); EVG20_g4430 (Uncharacterized protein); EVG20_g4334 (PWWP domain-containing protein); EVG20_g5055 (Uncharacterized protein); EVG20_g4151 (Uncharacterized protein); EVG20_g3997 (Uncharacterized protein); EVG20_g3742 (PHD-type domain-containing protein); EVG20_g2845 (Bromo domain-containing protein); EVG20_g2348 (Uncharacterized protein); EVG20_g2828 (Histone acetyltransferase); EVG20_g2243 (Uncharacterized protein); EVG20_g1405 (Uncharacterized protein); EVG20_g1061 (Histone acetyltransferase); EVG20_g1593 (RuvB-like helicase) -> Mixed, incl. H4 histone acetyltransferase complex, and Regulation of TP53 Activity through Acetylation
EVG20_g11076 (Uncharacterized protein); EVG20_g10956 (Uncharacterized protein); EVG20_g10593 (Uncharacterized protein); EVG20_g10494 (Uncharacterized protein); EVG20_g10201 (Enhancer of polycomb-like protein); EVG20_g9596 (Uncharacterized protein); EVG20_g9749 (SANT domain-containing protein); EVG20_g9807 (RuvB-like helicase); EVG20_g9098 (Uncharacterized protein); EVG20_g9669 (Uncharacterized protein); EVG20_g8541 (Uncharacterized protein); EVG20_g8418 (Histone acetyltransferase); EVG20_g7571 (HIT-type domain-containing protein); EVG20_g7495 (FAD-binding PCMH-type domain-containing protein); EVG20_g7564 (Uncharacterized protein); EVG20_g7142 (Fido domain-containing protein); EVG20_g6440 (Uncharacterized protein); EVG20_g6112 (Uncharacterized protein); EVG20_g5919 (F-box domain-containing protein); EVG20_g5405 (ING domain-containing protein); EVG20_g5787 (Uncharacterized protein); EVG20_g4840 (Uncharacterized protein); EVG20_g4430 (Uncharacterized protein); EVG20_g4334 (PWWP domain-containing protein); EVG20_g5055 (Uncharacterized protein); EVG20_g4151 (Uncharacterized protein); EVG20_g3997 (Uncharacterized protein); EVG20_g3742 (PHD-type domain-containing protein); EVG20_g2845 (Bromo domain-containing protein); EVG20_g2348 (Uncharacterized protein); EVG20_g2828 (Histone acetyltransferase); EVG20_g1405 (Uncharacterized protein); EVG20_g1061 (Histone acetyltransferase); EVG20_g1593 (RuvB-like helicase) -> Mixed, incl. H4 histone acetyltransferase complex, and Regulation of TP53 Activity through Acetylation
EVG20_g11076 (Uncharacterized protein); EVG20_g10956 (Uncharacterized protein); EVG20_g10593 (Uncharacterized protein); EVG20_g10201 (Enhancer of polycomb-like protein); EVG20_g9596 (Uncharacterized protein); EVG20_g9749 (SANT domain-containing protein); EVG20_g9807 (RuvB-like helicase); EVG20_g9098 (Uncharacterized protein); EVG20_g9669 (Uncharacterized protein); EVG20_g8541 (Uncharacterized protein); EVG20_g8418 (Histone acetyltransferase); EVG20_g7571 (HIT-type domain-containing protein); EVG20_g6440 (Uncharacterized protein); EVG20_g6112 (Uncharacterized protein); EVG20_g5919 (F-box domain-containing protein); EVG20_g5405 (ING domain-containing protein); EVG20_g5787 (Uncharacterized protein); EVG20_g4840 (Uncharacterized protein); EVG20_g4430 (Uncharacterized protein); EVG20_g4334 (PWWP domain-containing protein); EVG20_g4151 (Uncharacterized protein); EVG20_g3997 (Uncharacterized protein); EVG20_g3742 (PHD-type domain-containing protein); EVG20_g2845 (Bromo domain-containing protein); EVG20_g2348 (Uncharacterized protein); EVG20_g2828 (Histone acetyltransferase); EVG20_g1405 (Uncharacterized protein); EVG20_g1061 (Histone acetyltransferase); EVG20_g1593 (RuvB-like helicase) -> H4 histone acetyltransferase complex, and Regulation of TP53 Activity through Acetylation
EVG20_g10201 (Enhancer of polycomb-like protein); EVG20_g9749 (SANT domain-containing protein); EVG20_g9807 (RuvB-like helicase); EVG20_g9669 (Uncharacterized protein); EVG20_g8541 (Uncharacterized protein); EVG20_g7571 (HIT-type domain-containing protein); EVG20_g6440 (Uncharacterized protein); EVG20_g6112 (Uncharacterized protein); EVG20_g5919 (F-box domain-containing protein); EVG20_g5405 (ING domain-containing protein); EVG20_g5787 (Uncharacterized protein); EVG20_g4840 (Uncharacterized protein); EVG20_g4430 (Uncharacterized protein); EVG20_g3742 (PHD-type domain-containing protein); EVG20_g2845 (Bromo domain-containing protein); EVG20_g2348 (Uncharacterized protein); EVG20_g1405 (Uncharacterized protein); EVG20_g1061 (Histone acetyltransferase); EVG20_g1593 (RuvB-like helicase) -> Swr1 complex, and H4 histone acetyltransferase complex
EVG20_g10201 (Enhancer of polycomb-like protein); EVG20_g9749 (SANT domain-containing protein); EVG20_g8541 (Uncharacterized protein); EVG20_g6440 (Uncharacterized protein); EVG20_g6112 (Uncharacterized protein); EVG20_g5919 (F-box domain-containing protein); EVG20_g5405 (ING domain-containing protein); EVG20_g4430 (Uncharacterized protein); EVG20_g2348 (Uncharacterized protein); EVG20_g1061 (Histone acetyltransferase) -> H4 histone acetyltransferase complex
EVG20_g10201 (Enhancer of polycomb-like protein); EVG20_g9749 (SANT domain-containing protein); EVG20_g6440 (Uncharacterized protein); EVG20_g6112 (Uncharacterized protein); EVG20_g2348 (Uncharacterized protein) -> H4 histone acetyltransferase complex
EVG20_g9807 (RuvB-like helicase); EVG20_g7571 (HIT-type domain-containing protein); EVG20_g5787 (Uncharacterized protein); EVG20_g1405 (Uncharacterized protein); EVG20_g1593 (RuvB-like helicase) -> Swr1 complex
EVG20_g11076 (Uncharacterized protein); EVG20_g10956 (Uncharacterized protein); EVG20_g9596 (Uncharacterized protein); EVG20_g8418 (Histone acetyltransferase); EVG20_g4334 (PWWP domain-containing protein); EVG20_g2828 (Histone acetyltransferase) -> Mixed, incl. MOZ/SAS family, and PWWP domain
EVG20_g11314 (F-box domain-containing protein); EVG20_g10322 (Uncharacterized protein); EVG20_g8684 (Uncharacterized protein); EVG20_g6092 (Uncharacterized protein); EVG20_g5869 (Uncharacterized protein); EVG20_g5850 (DUF262 domain-containing protein) -> Mixed, incl. MAPK signaling pathway - plant, and Malate transport
EVG20_g11296 (Uncharacterized protein); EVG20_g10978 (Uncharacterized protein); EVG20_g10867 (Uncharacterized protein); EVG20_g10560 (Zn(2)-C6 fungal-type domain-containing protein); EVG20_g9359 (Uncharacterized protein); EVG20_g8798 (Uncharacterized protein); EVG20_g8333 (SH3 domain-containing protein); EVG20_g7555 (Uncharacterized protein); EVG20_g6995 (Bromo domain-containing protein); EVG20_g6170 (SWIB domain-containing protein); EVG20_g5734 (Uncharacterized protein); EVG20_g5100 (MARVEL domain-containing protein); EVG20_g5404 (Zn(2)-C6 fungal-type domain-containing protein); EVG20_g5094 (MARVEL domain-containing protein); EVG20_g4078 (Uncharacterized protein); EVG20_g4466 (Uncharacterized protein); EVG20_g3831 (DUF3421 domain-containing protein); EVG20_g3716 (Uncharacterized protein); EVG20_g3519 (WD_REPEATS_REGION domain-containing protein); EVG20_g3336 (Uncharacterized protein); EVG20_g3188 (Uncharacterized protein); EVG20_g2594 (Uncharacterized protein); EVG20_g2182 (Uncharacterized protein); EVG20_g2435 (Uncharacterized protein); EVG20_g2645 (Uncharacterized protein); EVG20_g1963 (Bromo domain-containing protein); EVG20_g946 (Uncharacterized protein); EVG20_g112 (ARID domain-containing protein) -> Mixed, incl. RMTs methylate histone arginines, and Marvel domain
